Lipoprotein biosynthesis (diacylglyceryl transfer) in Bythopirellula goksoeyrii

Class: Protein modification. Proteins placed by automatic annotation (unreviewed entries).

Member: phosphatidylglycerol--prolipoprotein diacylglyceryl transferase (EC 2.5.1.145). Genes: lgt (Pr1d_49780, A0A5B9QIT8)
  L-cysteinyl-[prolipoprotein] + a 1,2-diacyl-sn-glycero-3-phospho-(1'-sn-glycerol) = an S-1,2-diacyl-sn-glyceryl-L-cysteinyl-[prolipoprotein] + sn-glycerol 1-phosphate + H(+) [RHEA:56712]
